Organism: Nitrosovibrio tenuis. Proteins placed by automatic annotation (unreviewed entries).

Sub-pathway: heme O from protoheme
Step 1 of 1: heme o synthase (EC 2.5.1.141). Genes: ctaB (SAMN05216387_11715, A0A1H7RFK6)
  heme b + (2E,6E)-farnesyl diphosphate + H2O = Fe(II)-heme o + diphosphate [RHEA:28070]

Pathway: heme O biosynthesis (porphyrin-containing compound metabolism) in Nitrosovibrio tenuis.
